A KEGG organism pathway
Organism: Nitrospina watsonii (Prokaryotes > Bacteria > Nitrospinota > Nitrospina)
Derived from the reference map by orthology, which does not show that the pathway is active here.

Reactions
- Taurine => 5-L-Glutamyl-taurine. (5-L-Glutamyl)-peptide + Taurine <=> Peptide + 5-L-Glutamyl-taurine (R01687, EC 2.3.2.2). Catalysed by gamma-glutamyltranspeptidase / glutathione hydrolase: NSPWAT_1748, ggt (NSPWAT_2131).
- L-Alanine <=> Pyruvate. L-Alanine + NAD+ + H2O <=> Pyruvate + Ammonia + NADH + H+ (R00396, EC 1.4.1.1). Catalysed by alanine dehydrogenase: ald (NSPWAT_1934).

This pathway is Taurine and hypotaurine metabolism - Nitrospina watsonii.
KEGG pathway nwt00430
Class: Metabolism > Metabolism of other amino acids
